Fatty Acid Metabolism in Cnuibacter physcomitrellae XA T
Subsystem of EMBL GEMs Cnuibacter physcomitrellae XA T, a genome-scale metabolic model of Cnuibacter physcomitrellae XA T. It holds 3 reactions and 1 gene.
The model file names no subsystems; reactions are grouped by the subsystem or pathway that their identifiers have in BiGG, VMH, KEGG or MetaCyc, so a group may be only a fragment of its pathway.

reaction | equation | compartment | EC | gene rule | PMID
FAS140: Fatty acid synthase  n C140 | Dodecanoate (n-C12:0) + 3 H+ + Malonyl-CoA + 2 NADPH -> CO2 + CoA + H2O + 2 NADP+ + Tetradecanoate (n-C14:0) | cytosol | 2.3.1.85 | WP_085019653.1 | -
PLIPA1E160 | H2O + Phosphatidylethanolamine (dihexadecanoyl, n-C16:0) -> 2-Acyl-sn-glycero-3-phosphoethanolamine (n-C16:0) + H+ + Hexadecanoate (n-C16:0) | cytosol | 3.1.1.32 | - | -
PLIPA1E180 | H2O + Phosphatidylethanolamine (dioctadecanoyl, n-C18:0) -> 2-Acyl-sn-glycero-3-phosphoethanolamine (n-C18:0) + H+ + Octadecanoate (n-C18:0) | cytosol | 3.1.1.32 | - | -